One subsystem of phaeogem Fistulifera solaris, a genome-scale metabolic model of Fistulifera solaris: 5 reactions and 13 genes.

- a (3R)-3-hydroxydecanoyl-[acp] → a (2E)-dec-2-enoyl-[acp] + H2O in the cytosol. 3-hydroxyacyl-[acyl-carrier-protein] dehydratase, encoded by FisN_2Lh227 and FisN_2Hh227.
- a (3Z)-dec-3-enoyl-[acp] + a malonyl-[acp] + H+ → a (5Z)-3-oxododec-5-enoyl-[acp] + a soluble [acyl-carrier protein] + CO2 in the cytosol. RXN0-2141, encoded by (FisN_21Hh055 and FisN_21Lh055) or (FisN_17Lh241 and FisN_17Hh241).
- a (5Z)-3-oxododec-5-enoyl-[acp] + NADPH + H+ → a (3R,5Z)-3-hydroxydodec-5-enoyl-[acp] + NADP+ in the cytosol. RXN0-2142, encoded by (FisN_28Hh015) or (FisN_16Lh200 and FisN_16Hh200) or (FisN_14Hh092 and FisN_14Lh092).
- a (3R,5Z)-3-hydroxydodec-5-enoyl-[acp] → H2O + a (2E,5Z)-dodeca-3,5-dienoyl-[acp] in the cytosol. RXN0-2144, encoded by FisN_2Lh227 and FisN_2Hh227.
- a (2E,5Z)-dodeca-3,5-dienoyl-[acp] + NADH + H+ → NAD+ + a (5Z)-dodec-5-enoyl-[acp] in the cytosol. RXN0-2145, encoded by FisN_4Hh108 and FisN_4Lh108.

Genes: FisN_2Lh227, FisN_2Hh227, FisN_21Hh055, FisN_21Lh055, FisN_17Lh241, FisN_17Hh241, FisN_28Hh015, FisN_16Lh200, FisN_16Hh200, FisN_14Hh092, FisN_14Lh092, FisN_4Hh108, FisN_4Lh108

Subsystem: (5Z)-dodecenoate biosynthesis I